Butanoate metabolism - Rickettsia conorii
KEGG pathway rco00650
Organism: Rickettsia conorii (Prokaryotes > Bacteria > Alphaproteobacteria > Rickettsia)
The steps and any description are KEGG's general ones. This genome's genes are matched to them by orthology.
Class: Metabolism > Carbohydrate metabolism

[Reactions]
  Acetyl-CoA <=> Acetoacetyl-CoA. 2 Acetyl-CoA <=> CoA + Acetoacetyl-CoA (R00238, EC 2.3.1.9). Catalysed by acetyl-CoA C-acetyltransferase: RC1134, RC1135.
  Succinate semialdehyde => Succinate. Succinate semialdehyde + NAD+ + H2O <=> Succinate + NADH + H+ (R00713, EC 1.2.1.16). Catalysed by succinate-semialdehyde dehydrogenase / glutarate-semialdehyde dehydrogenase: gabD (RC0621).
  Succinate semialdehyde => Succinate. Succinate semialdehyde + NADP+ + H2O <=> Succinate + NADPH + H+ (R00714, EC 1.2.1.16, 1.2.1.79). Catalysed by succinate-semialdehyde dehydrogenase / glutarate-semialdehyde dehydrogenase: gabD.
  Acetoacetate <=> Acetoacetyl-CoA. Succinyl-CoA + Acetoacetate <=> Succinate + Acetoacetyl-CoA (R00410, EC 2.8.3.5). Catalysed by 3-oxoacid CoA-transferase subunit A: RC0904, RC0905; 3-oxoacid CoA-transferase subunit B: scoB (RC0906).
  Succinate <=> Fumarate. Quinone + Succinate <=> Hydroquinone + Fumarate (R02164, EC 1.3.5.1). Catalysed by succinate dehydrogenase flavoprotein subunit: sdhA (RC0170); succinate dehydrogenase iron-sulfur subunit: sdhB (RC0069); succinate dehydrogenase cytochrome b subunit: sdhC (RC0168); succinate dehydrogenase membrane anchor subunit: sdhD (RC0169).
  (R)-3-Hydroxybutanoyl-CoA <=> Acetoacetyl-CoA. (R)-3-Hydroxybutanoyl-CoA + NADP+ <=> Acetoacetyl-CoA + NADPH + H+ (R01977, EC 1.1.1.36). Catalysed by acetoacetyl-CoA reductase: phbB (RC0054).
  Poly-beta-hydroxybutyrate <=> (R)-3-((R)-3-Hydroxybutanoyloxy)butanoate. Poly-beta-hydroxybutyrate + H2O <=> Poly[(R)-3-hydroxybutanoate]x + (R)-3-((R)-3-Hydroxybutanoyloxy)butanoate (R05118, EC 3.1.1.75). Catalysed by poly(3-hydroxybutyrate) depolymerase: RC1043.
